Pathway: Toll-like receptor signaling pathway - Anopheles coluzzii
KEGG pathway acoz04620
Organism: Anopheles coluzzii (Eukaryotes > Animals > Insects > Diptera)
Genes are placed on KEGG's reference pathway by orthology. The organism may not use every step.
Only part of this genome's gene assignments is listed here.
Class: Organismal Systems > Immune system

Specific families of pattern recognition receptors are responsible for detecting microbial pathogens and generating innate immune responses. Toll-like receptors (TLRs) are membrane-bound receptors identified as homologs of Toll in Drosophila. Mammalian TLRs are expressed on innate immune cells, such as macrophages and dendritic cells, and respond to the membrane components of Gram-positive or Gram-negative bacteria. Pathogen recognition by TLRs provokes rapid activation of innate immunity by inducing production of proinflammatory cytokines and upregulation of costimulatory molecules. TLR signaling pathways are separated into two groups: a MyD88-dependent pathway that leads to the production of proinflammatory cytokines with quick activation of NF-{kappa}B and MAPK, and a MyD88-independent pathway associated with the induction of IFN-beta and IFN-inducible genes, and maturation of dendritic cells with slow activation of NF-{kappa}B and MAPK.

## Interactions and regulation (reference wiring, genes placed by orthology)
Mtl group (Mtl, Rac1, RhoL, 120947632 [RAC1]) activates Pi3K92E/Pi3K21B.
Pi3K92E/Pi3K21B indirectly activates Akt.
Akt indirectly activates Rel.
Myd88 activates Fadd and pll.
Fadd activates 120958709 [CASP8].
pll activates Traf6.
Traf6 activates Tak1.
Tak1 activates IKKbeta, lic and 120948933 [MAP2K4]/120950206 [MAP2K7] by phosphorylation.
IKKbeta phosphorylates cact.
cact inhibits Rel.
120948933 [MAP2K4]/120950206 [MAP2K7] phosphorylates bsk.
bsk phosphorylates Jra.
lic phosphorylates 120955183 [P38].
120955183 [P38] activates Jra.
Myd88 activates Traf6.
120949608 [MAP3K7IP1] binds Tab2 and Tak1.
IKKbeta activates Rel.
Traf6 activates Tak1.
Dsor1 phosphorylates rl.
rl activates Jra.
Myd88 activates pll.

## Genes
Pi3K92E (120949499): phosphatidylinositol 4,5-bisphosphate 3-kinase catalytic subunit beta isoform [K00922; EC 2.7.1.153]
Fadd (120948741): FAS-associated death domain protein [K02373]
Rel (120947282): nuclear factor NF-kappa-B p100 subunit isoform X1 [K02580]
Pi3K21B (120953852): LOW QUALITY PROTEIN: uncharacterized protein LOC120953852 [K02649]
Traf6 (120961031): TNF receptor-associated factor 6 [K03175; EC 2.3.2.27]
Dsor1 (120947396): mitogen-activated protein kinase kinase 1 [K04368; EC 2.7.12.2]
rl (120957306): mitogen-activated protein kinase 1/3 [K04371; EC 2.7.11.24]
120947632: ras-like GTP-binding protein RhoL [K04392]
Mtl (120947861): ras-related C3 botulinum toxin substrate 1 [K04392]
Rac1 (120948711): ras-related protein Rac1 [K04392]
RhoL (120953928): ras-like GTP-binding protein RhoL [K04392]
120958709: caspase-8 [K04398; EC 3.4.22.61]
120949608: TAK1-binding protein 1 [K04403]
Tab2 (120960211): TAK1-binding protein 2 [K04404]
Tak1 (120951365): mitogen-activated protein kinase kinase kinase 7 [K04427; EC 2.7.11.25]
120948933: mitogen-activated protein kinase kinase 4 [K04430; EC 2.7.12.2]
120950206: mitogen-activated protein kinase kinase 7 [K04431; EC 2.7.12.2]
lic (120961524): mitogen-activated protein kinase kinase 3 [K04432; EC 2.7.12.2]
bsk (120954773): stress-activated protein kinase JNK isoform X1 [K04440; EC 2.7.11.24]
120955183: p38 MAP kinase [K04441; EC 2.7.11.24]
Jra (120953126): transcription factor AP-1 [K04448]
Akt (120961024): RAC serine/threonine-protein kinase [K04456; EC 2.7.11.1]
Myd88 (120948777): myeloid differentiation primary response protein MyD88 [K04729]
pll (120948382): interleukin-1 receptor-associated kinase 1 [K04730; EC 2.7.11.1]
cact (120955925): NF-kappa-B inhibitor cactus [K04734]
120951328: toll-interacting protein [K05402]
IKKepsilon (120957464): TANK-binding kinase 1 [K05410; EC 2.7.11.10]
IKKbeta (120959579): inhibitor of nuclear factor kappa-B kinase subunit beta [K07209; EC 2.7.11.10]
